Pathway: Biosynthesis of unsaturated fatty acids - Janibacter sp. YB324
KEGG pathway jay01040
Organism: Janibacter sp. YB324 (Prokaryotes > Bacteria > Actinomycetota > Janibacter)
Projected from a reference pathway through KEGG orthologs, so not all of it need apply to this organism.
Only part of this genome's gene assignments is listed here.
Class: Metabolism > Lipid metabolism

Reactions
- (6Z,9Z,12Z,15Z,18Z,21Z)-Tetracosahexaenoyl-CoA => (2E,6Z,9Z,12Z,15Z,18Z,21Z)-Tetracosaheptaenoyl-CoA. (6Z,9Z,12Z,15Z,18Z,21Z)-Tetracosahexaenoyl-CoA + Oxygen <=> (2E,6Z,9Z,12Z,15Z,18Z,21Z)-Tetracosaheptaenoyl-CoA + Hydrogen peroxide (R07934, EC 1.3.3.6). Catalysed by acyl-CoA oxidase: H7A72_07195.
- (6Z,9Z,12Z,15Z,18Z)-Tetracosapentaenoyl-CoA => (2E,6Z,9Z,12Z,15Z,18Z)-Tetracosahexaenoyl-CoA. (6Z,9Z,12Z,15Z,18Z)-Tetracosapentaenoyl-CoA + Oxygen <=> (2E,6Z,9Z,12Z,15Z,18Z)-Tetracosahexaenoyl-CoA + Hydrogen peroxide (R07950, EC 1.3.3.6). Catalysed by acyl-CoA oxidase: H7A72_07195.
- Palmitoyl-CoA => Hexadecanoic acid. Palmitoyl-CoA + H2O <=> CoA + Hexadecanoic acid (R01274, EC 3.1.2.2, 3.1.2.-). Catalysed by acyl-CoA thioesterase I: H7A72_04040.
